# Lipid metabolism > fatty acid biosynthesis > citrate shuttle > ATP-dependent citrate lyase heterodimer > beta chain

Organism: Fragaria vesca
Source: MapMan bin assignment (PLAZA 5.0)

Genes assigned to this bin (1):
- FvH4_4g19740

Identifier: 5.1.1.2.2
Parent bin: Lipid metabolism > fatty acid biosynthesis > citrate shuttle > ATP-dependent citrate lyase heterodimer
